# Linoleic acid metabolism - Rana temporaria (common frog)
KEGG pathway rtem00591
Organism: Rana temporaria (common frog) (Eukaryotes > Animals > Amphibians > Anura)
Genes are placed on KEGG's reference pathway by orthology. The organism may not use every step.
Class: Metabolism > Lipid metabolism

## Reactions
Phosphatidylcholine => Linoleate. Phosphatidylcholine + H2O <=> 1-Acyl-sn-glycero-3-phosphocholine + Linoleate (R07064, EC 3.1.1.4). Catalysed by secretory phospholipase A2: 120915389, 120916869, 120917655, PLA2G12A (120917693), PROCA1 (120927691), PLA2G1B (120937270), PLA2G10 (120943522), PLA2G12B (120947188); phospholipase B1, membrane-associated: PLB1 (120935801); cytosolic phospholipase A2: 120920799, 120920948, 120921142, 120924718, 120924719, 120924720, PLA2G4A (120945539), 120946099; calcium-independent phospholipase A2: PLA2G6 (120945396); HRAS-like suppressor 3: 120917343, 120917619, 120917620.
Linoleate => 9(10)-EpOME. Linoleate + Oxygen + NADPH + H+ <=> 9(10)-EpOME + NADP+ + H2O (R07055, EC 1.14.14.1). Catalysed by cytochrome P450 family 2 subfamily C: 120913341, 120936065, 120936220; cytochrome P450 family 3 subfamily A: 120921209, 120937082.
Linoleate => 12(13)-EpOME. Linoleate + Oxygen + NADPH + H+ <=> 12(13)-EpOME + NADP+ + H2O (R07056, EC 1.14.14.1). Catalysed by cytochrome P450 family 2 subfamily C: 120913341, 120936065, 120936220; cytochrome P450 family 3 subfamily A: 120921209, 120937082.
